Organism: Miscanthus sinensis
Source: MsinensisCyc enzyme list, placed on PMN pathways by enzyme name (computationally predicted pathway/genome database)

Reaction steps:
1. 2 L-glutamate + 2 oxidized ferredoxin [iron-sulfur] cluster <=> 2-oxoglutarate + L-glutamine + 2 reduced ferredoxin [iron-sulfur] cluster + 2 H+ (EC 1.4.7.1)
   enzyme: glutamate dehydrogenase (ferredoxin), encoded by MisinT090500, MisinT090400, MisinT286100, Misin04G382000, Misin04G382100, Misin19G277900, Misin09G211200, Misin07G192900

Genes (8): MisinT090500, MisinT090400, MisinT286100, Misin04G382000, Misin04G382100, Misin19G277900, Misin09G211200, Misin07G192900

The pathway described above is: L-glutamate biosynthesis V

Identifier: PWY-4341
Pathway class: L-glutamate Biosynthesis
Evidence in the reference record: computational

Summary (from the reference record of this pathway):
Glutamate synthase (glutamine-oxoglutarate aminotransferase, GOGAT) is an important enzyme involved in ammonia (nitrogen) assimilation. Arabidopsis, like many other plants, has both NADH-dependent and Ferredoxin-dependent GOGAT (Fd-GOGAT). The ferredoxin-dependent GOGAT is the predominant form found in Arabidopsis. There are two genes in Arabidopsis encoding Fd-GOGAT. GLU1 is primarily expressed in the leaves and its expression is induced by light and sucrose, whereas GLU2 is preferentially expressed in roots. GLU1 plays a major role in assimilating the large amount of ammonia released from photorespiration and is also involved in primary nitrogen assimilation in leaves. GLU2 may be involved in primary nitrogen assimilation in roots.
